Pentose phosphate pathway in Nocardioides luteus

Class: Carbohydrate degradation. Proteins placed by automatic annotation (unreviewed entries).

Sub-pathway: D-glyceraldehyde 3-phosphate and beta-D-fructose 6-phosphate from D-ribose 5-phosphate and D-xylulose 5-phosphate (non-oxidative stage)
Step 2 of 3: transaldolase (EC 2.2.1.2). Genes: tal (UG56_016375, A0A1J4N469)
  D-sedoheptulose 7-phosphate + D-glyceraldehyde 3-phosphate = D-erythrose 4-phosphate + beta-D-fructose 6-phosphate [RHEA:17053]

Sub-pathway: D-ribulose 5-phosphate from D-glucose 6-phosphate (oxidative stage)
Step 1 of 3: glucose-6-phosphate dehydrogenase (NADP(+)) (EC 1.1.1.49); glucose-6-phosphate dehydrogenase [NAD(P)(+)] (EC 1.1.1.363). Genes: zwf (UG56_012440, A0A1J4N7R3), zwf (UG56_006660, A0A1J4N838)
  D-glucose 6-phosphate + NADP(+) = 6-phospho-D-glucono-1,5-lactone + NADPH + H(+) [RHEA:15841]
Step 2 of 3: 6-phosphogluconolactonase (EC 3.1.1.31). Genes: pgl (UG56_016385, A0A1J4N5N7)
  6-phospho-D-glucono-1,5-lactone + H2O = 6-phospho-D-gluconate + H(+) [RHEA:12556]
Step 3 of 3: phosphogluconate dehydrogenase (NADP(+)-dependent, decarboxylating) (EC 1.1.1.44). Genes: UG56_010785 (A0A1J4N7U1)
  6-phospho-D-gluconate + NADP(+) = D-ribulose 5-phosphate + CO2 + NADPH [RHEA:10116]
